EMBL GEMs Ignavigranum ruoffiae DSM 15695: Membrane bioenergetics
Organism: Ignavigranum ruoffiae DSM 15695
3 reactions and 1 gene.
The model file names no subsystems; reactions are grouped by the subsystem or pathway that their identifiers have in BiGG, VMH, KEGG or MetaCyc, so a group may be only a fragment of its pathway.

- 4 H+ [cytosol] + 0.5 O2 [cytosol] + Menaquinol 7 [cytosol] => H2O [cytosol] + 4 H+ [extracellular space] + Menaquinone 7 [cytosol]. Menauinol oxidase  72 protons, no gene assigned.
- H+ + NADH + Menaquinone 7 => NAD+ + Menaquinol 7 in the cytosol. NADH dehydrogenase  Menaquinone 7  no proton, encoded by WP_092571853.1.
- 2 H+ [cytosol] + Nitrate [cytosol] + Menaquinol 7 [cytosol] => H2O [cytosol] + Nitrite [cytosol] + 2 H+ [extracellular space] + Menaquinone 7 [cytosol]. Nitrate reductase, no gene assigned.